Organism: Prosthecodimorpha hirschii. Proteins placed by automatic annotation (unreviewed entries).

Sub-pathway: 4-methyl-5-(2-phosphoethyl)-thiazole from 5-(2-hydroxyethyl)-4-methylthiazole
Step 1 of 1: hydroxyethylthiazole kinase (EC 2.7.1.50). Genes: thiM (ABB55_23275, A0A0N8GFN1), thiM (ABB55_23280, A0A0P6VU49)
  5-(2-hydroxyethyl)-4-methylthiazole + ATP = 4-methyl-5-(2-phosphooxyethyl)-thiazole + ADP + H(+) [RHEA:24212]

Sub-pathway: thiamine phosphate from 4-amino-2-methyl-5-diphosphomethylpyrimidine and 4-methyl-5-(2-phosphoethyl)-thiazole
Step 1 of 1: thiamine phosphate synthase (EC 2.5.1.3). Genes: thiE (ABB55_23270, A0A0P6W6L3)
  2-(2-carboxy-4-methylthiazol-5-yl)ethyl phosphate + 4-amino-2-methyl-5-(diphosphooxymethyl)pyrimidine + 2 H(+) = thiamine phosphate + CO2 + diphosphate [RHEA:47848]
  2-[(2R,5Z)-2-carboxy-4-methylthiazol-5(2H)-ylidene]ethyl phosphate + 4-amino-2-methyl-5-(diphosphooxymethyl)pyrimidine + 2 H(+) = thiamine phosphate + CO2 + diphosphate [RHEA:47844]
  4-methyl-5-(2-phosphooxyethyl)-thiazole + 4-amino-2-methyl-5-(diphosphooxymethyl)pyrimidine + H(+) = thiamine phosphate + diphosphate [RHEA:22328]

Sub-pathway: thiamine diphosphate from thiamine phosphate
Step 1 of 1: thiamine-phosphate kinase (EC 2.7.4.16). Genes: thiL (ABB55_24255, A0A0P6WJK8)
  thiamine phosphate + ATP = thiamine diphosphate + ADP [RHEA:15913]

Not placed at a step:
Other members. Genes: ABB55_23265 (A0A0P6VV03)

Pathway: thiamine diphosphate biosynthesis (cofactor biosynthesis) in Prosthecodimorpha hirschii.
